Photosynthesis > photophosphorylation > cytochrome b6/f complex > component PetL/VI
Oryza sativa Kitaake, MapMan bin assignment (PLAZA 5.0)

Identifier: 1.1.2.6
Parent bin: Photosynthesis > photophosphorylation > cytochrome b6/f complex

Genes assigned to this bin (2):
- OsKitaake07g188700
- OsKitaake08g088825
